UDP-alpha-D-xylose biosynthesis in Rudanella paleaurantiibacter

Class: Nucleotide-sugar biosynthesis. Proteins placed by automatic annotation (unreviewed entries).

Other members. Genes: F5984_20375 (A0A7J5TVC2)
